Glycerol degradation via glycerol kinase pathway in Carboxydothermus pertinax

Class: Polyol metabolism. Proteins placed by automatic annotation (unreviewed entries).

Sub-pathway: sn-glycerol 3-phosphate from glycerol
Step 1 of 1: glycerol kinase (EC 2.7.1.30). Genes: glpK (cpu_04020, A0A1L8CSK2)
  glycerol + ATP = sn-glycerol 3-phosphate + ADP + H(+) [RHEA:21644]

Not placed at a step:
Other members. Genes: cpu_04030 (A0A1L8CSJ8)
